Pathway: Citrate cycle (TCA cycle) - Anaplasma marginale Florida
KEGG pathway amf00020
Organism: Anaplasma marginale Florida (Prokaryotes > Bacteria > Alphaproteobacteria > Anaplasma)
The steps and any description are KEGG's general ones. This genome's genes are matched to them by orthology.
Class: Metabolism > Carbohydrate metabolism

[Citrate cycle (TCA cycle, Krebs cycle) (module M00009, complete in this genome)]
Step 1: Acetyl-CoA + Oxaloacetate <=> Citrate. Citrate + CoA <=> Acetyl-CoA + H2O + Oxaloacetate (R00351, EC 2.3.3.1). Catalysed by citrate synthase: gltA (AMF_896).
Step 2: Citrate <=> Isocitrate. Citrate <=> cis-Aconitate + H2O (R01325, EC 4.2.1.3). Catalysed by aconitate hydratase A / 2-methylisocitrate dehydratase: acnA (AMF_786). Then: Isocitrate <=> cis-Aconitate + H2O (R01900, EC 4.2.1.3). Catalysed by aconitate hydratase A / 2-methylisocitrate dehydratase: acnA. Alternatively: Citrate <=> Isocitrate (R01324, EC 4.2.1.3). Catalysed by aconitate hydratase A / 2-methylisocitrate dehydratase: acnA.
Step 3: Isocitrate => 2-Oxoglutarate. Isocitrate + NADP+ <=> Oxalosuccinate + NADPH + H+ (R01899, EC 1.1.1.42). Catalysed by isocitrate dehydrogenase: icd (AMF_855). Then: Oxalosuccinate <=> 2-Oxoglutarate + CO2 (R00268, EC 1.1.1.42). Catalysed by isocitrate dehydrogenase: icd. Alternatively: Isocitrate + NADP+ <=> 2-Oxoglutarate + CO2 + NADPH + H+ (R00267, EC 1.1.1.42). Catalysed by isocitrate dehydrogenase: icd.
Step 4: 2-Oxoglutarate + Enzyme N6-(lipoyl)lysine => [Dihydrolipoyllysine-residue succinyltransferase] S-succinyldihydrolipoyllysine. 2-Oxoglutarate + Thiamin diphosphate <=> 3-Carboxy-1-hydroxypropyl-ThPP + CO2 (R00621, EC 1.2.4.2). Catalysed by 2-oxoglutarate dehydrogenase E1 component: sucA (AMF_295). Then: 3-Carboxy-1-hydroxypropyl-ThPP + Enzyme N6-(lipoyl)lysine <=> [Dihydrolipoyllysine-residue succinyltransferase] S-succinyldihydrolipoyllysine + Thiamin diphosphate (R03316, EC 1.2.4.2). Catalysed by 2-oxoglutarate dehydrogenase E1 component: sucA. Alternatively: 2-Oxoglutarate + Enzyme N6-(lipoyl)lysine <=> [Dihydrolipoyllysine-residue succinyltransferase] S-succinyldihydrolipoyllysine + CO2 (R01700, EC 1.2.4.2). Catalysed by 2-oxoglutarate dehydrogenase E1 component: sucA.
Step 5: [Dihydrolipoyllysine-residue succinyltransferase] S-succinyldihydrolipoyllysine <=> Succinyl-CoA + Enzyme N6-(dihydrolipoyl)lysine. Succinyl-CoA + Enzyme N6-(dihydrolipoyl)lysine <=> CoA + [Dihydrolipoyllysine-residue succinyltransferase] S-succinyldihydrolipoyllysine (R02570, EC 2.3.1.61). Catalysed by 2-oxoglutarate dehydrogenase E2 component (dihydrolipoamide succinyltransferase): sucB (AMF_821).
Step 6: Enzyme N6-(dihydrolipoyl)lysine <=> Enzyme N6-(lipoyl)lysine. Enzyme N6-(dihydrolipoyl)lysine + NAD+ <=> Enzyme N6-(lipoyl)lysine + NADH + H+ (R07618, EC 1.8.1.4). Catalysed by dihydrolipoyl dehydrogenase: pdhD (AMF_156), lpdA (AMF_591).
Step 7: Succinyl-CoA <=> Succinate. ATP + Succinate + CoA <=> ADP + Orthophosphate + Succinyl-CoA (R00405, EC 6.2.1.5). Catalysed by succinyl-CoA synthetase alpha subunit: sucD (AMF_167); succinyl-CoA synthetase beta subunit: sucC (AMF_168).
Step 8: Succinate <=> Fumarate. Quinone + Succinate <=> Hydroquinone + Fumarate (R02164, EC 1.3.5.1). Catalysed by succinate dehydrogenase flavoprotein subunit: sdhA (AMF_125); succinate dehydrogenase iron-sulfur subunit: sdhB (AMF_126); succinate dehydrogenase cytochrome b subunit: sdhC (AMF_215); succinate dehydrogenase membrane anchor subunit: sdhD (AMF_217).
Step 9: Fumarate <=> (S)-Malate. (S)-Malate <=> Fumarate + H2O (R01082, EC 4.2.1.2). Catalysed by fumarate hydratase, class II: fumC (AMF_718).
Step 10: (S)-Malate <=> Oxaloacetate. (S)-Malate + NAD+ <=> Oxaloacetate + NADH + H+ (R00342, EC 1.1.1.37). Catalysed by malate dehydrogenase: mdh (AMF_421).

[Pyruvate oxidation, pyruvate => acetyl-CoA (module M00307, complete in this genome)]
Step 1: Pyruvate + Thiamin diphosphate => 2-(alpha-Hydroxyethyl)thiamine diphosphate. Pyruvate + Thiamin diphosphate <=> 2-(alpha-Hydroxyethyl)thiamine diphosphate + CO2 (R00014, EC 1.2.4.1). Catalysed by pyruvate dehydrogenase E1 component subunit alpha: pdhA (AMF_071); pyruvate dehydrogenase E1 component subunit beta: pdhB (AMF_1025).
Step 2: 2-(alpha-Hydroxyethyl)thiamine diphosphate + Enzyme N6-(lipoyl)lysine <=> [Dihydrolipoyllysine-residue acetyltransferase] S-acetyldihydrolipoyllysine + Thiamin diphosphate (R03270, EC 1.2.4.1). Catalysed by pyruvate dehydrogenase E1 component subunit alpha: pdhA; pyruvate dehydrogenase E1 component subunit beta: pdhB.
Step 3: [Dihydrolipoyllysine-residue acetyltransferase] S-acetyldihydrolipoyllysine <=> Acetyl-CoA + Enzyme N6-(dihydrolipoyl)lysine. Acetyl-CoA + Enzyme N6-(dihydrolipoyl)lysine <=> CoA + [Dihydrolipoyllysine-residue acetyltransferase] S-acetyldihydrolipoyllysine (R02569, EC 2.3.1.12). Catalysed by pyruvate dehydrogenase E2 component (dihydrolipoyllysine-residue acetyltransferase): pdhC (AMF_900).
- Alternative to steps 1-3: Pyruvate => Acetyl-CoA. Pyruvate + CoA + NAD+ <=> Acetyl-CoA + CO2 + NADH + H+ (R00209, EC 1.2.1.104). Catalysed by pyruvate dehydrogenase E1 component subunit alpha: pdhA; pyruvate dehydrogenase E1 component subunit beta: pdhB; dihydrolipoyl dehydrogenase: pdhD, lpdA; pyruvate dehydrogenase E2 component (dihydrolipoyllysine-residue acetyltransferase): pdhC.
Step 4: Enzyme N6-(dihydrolipoyl)lysine <=> Enzyme N6-(lipoyl)lysine. Reaction R07618 (pdhD, lpdA), as in step 6 of module M00009.

[Modules complete in this genome]
- Citrate cycle, first carbon oxidation, oxaloacetate => 2-oxoglutarate (M00010)
- Citrate cycle, second carbon oxidation, 2-oxoglutarate => oxaloacetate (M00011)
- Citrate cycle (TCA cycle, Krebs cycle) (M00009)
- Pyruvate oxidation, pyruvate => acetyl-CoA (M00307)
